# Cellular respiration > oxidative phosphorylation > cytochrome c reductase complex > component QCR8

Organism: Utricularia gibba
Source: MapMan bin assignment (PLAZA 5.0)

Genes assigned to this bin (1):
- unitig_747.g21439

Identifier: 2.4.3.7
Parent bin: Cellular respiration > oxidative phosphorylation > cytochrome c reductase complex
